UMP biosynthesis via de novo pathway in Phasianus colchicus

Class: Pyrimidine metabolism. Proteins placed by automatic annotation (unreviewed entries).

Sub-pathway: orotate from (S)-dihydroorotate (quinone route)
Step 1 of 1: dihydroorotate dehydrogenase (quinone) (EC 1.3.5.2). Genes: DHODH (A0A669R1C0)
  (S)-dihydroorotate + a quinone = orotate + a quinol [RHEA:30187]

Sub-pathway: UMP from orotate
Step 2 of 2: orotidine-5'-phosphate decarboxylase (EC 4.1.1.23); orotate phosphoribosyltransferase (EC 2.4.2.10). Genes: UMPS (A0A669PGP8)
  orotidine 5'-phosphate + H(+) = UMP + CO2 [RHEA:11596]
  orotidine 5'-phosphate + diphosphate = orotate + 5-phospho-alpha-D-ribose 1-diphosphate [RHEA:10380]
